A KEGG organism pathway
Organism: Pogoniulus pusillus (red-fronted tinkerbird) (Eukaryotes > Animals > Birds > other Telluraves)
Derived from the reference map by orthology, which does not show that the pathway is active here.
Only part of this genome's gene assignments is listed here.

Interactions and regulation (reference wiring, genes placed by orthology)
Key: -> activation, -| inhibition, => induced expression, =| repressed expression, --- binding, -+- dissociation, ..> indirect effect, -/- lost interaction, ... state change.
EGF -> EGFR
EGFR -> PLCG1/PLCG2/135181327 [PLCG1]; 135191731 [STAT5B]; CRK/CRKL; SHC1 group (SHC1, SHC2, SHC3, SHC4) (phosphorylation)
EGFR -> SRC; GRB2
PLCG1/PLCG2/135181327 [PLCG1] is linked to CAMK2G group (CAMK2G, CAMK2D, CAMK2A, 135174079 [CAMK2]) via D-myo-Inositol 1,4,5-trisphosphate
PLCG1/PLCG2/135181327 [PLCG1] is linked to PRKCA/PRKCB via Diacylglycerol
SRC -> PTK2 (phosphorylation)
CRK/CRKL -> ABL1/ABL2
SHC1 group -> GRB2
GRB2 -> SOS2/SOS1
SOS2/SOS1 -> HRAS/KRAS/NRAS
HRAS/KRAS/NRAS -> BRAF/RAF1
BRAF/RAF1 -> MAP2K1/MAP2K2 (phosphorylation)
MAP2K1/MAP2K2 -> MAPK1 (phosphorylation)
MAPK1 -> MYC (phosphorylation)
GRB2 -> GAB1
GAB1 -> PIK3CB group (PIK3CB, PIK3CA, PIK3CD, PIK3R1, PIK3R3, PIK3R2)
PIK3CB group is linked to AKT3/AKT1 via Phosphatidylinositol-3,4,5-trisphosphate
AKT3/AKT1 -> MTOR (phosphorylation)
AKT3/AKT1 -| GSK3B; CDKN1B; CDKN1A (phosphorylation)
MTOR -> RPS6KB2/RPS6KB1 (phosphorylation)
MTOR -| EIF4EBP1 (phosphorylation)
EGFR -> PLCG1/PLCG2/135181327 [PLCG1]; CBL/CBLB; 135191731 [STAT5B]; CRK/CRKL (phosphorylation)
EGFR -> SRC; GRB2
TGFA -> EGFR
AREG -> EGFR
HBEGF -> EGFR; ERBB4
ERBB4 -> SHC1 group (phosphorylation)
ERBB4 -> GRB2; PIK3CB group
ERBB4 -> 135191731 [STAT5B] (phosphorylation)
EREG -> EGFR; ERBB4
ERBB2 -> SHC1 group (phosphorylation)
ERBB2 -> GRB2
PAK1 group (PAK1, PAK2, PAK5, PAK6, 135173872 [PAK1], 135174393 [PAK2], 135173568 [PAK3], 135174101 [PAK3], 135178481 [PAK3], 135183752 [PAK3], 135183996 [PAK3], 135184149 [PAK3], 135184153 [PAK3], 135184155 [PAK3], 135192969 [PAK3], 135192977 [PAK3], 135192984 [PAK3], 135192985 [PAK3]) ..> MAP2K4/MAP2K7
MAP2K4/MAP2K7 -> MAPK8/MAPK10/MAPK9 (phosphorylation)
MAPK8/MAPK10/MAPK9 -> JUN (phosphorylation)
NRG2 -> ERBB4
ERBB2 -> SHC1 group (phosphorylation)
ERBB2 -> GRB2
NRG3 -> ERBB4
NRG4 -> ERBB4
the complex of ERBB4 + ERBB2 -> SHC1 group (phosphorylation)
the complex of ERBB4 + ERBB2 -> GRB2; PIK3CB group

Genes
PIK3CB (135187065): phosphatidylinositol-4,5-bisphosphate 3-kinase catalytic subunit alpha/beta/delta [K00922; EC 2.7.1.153]
PIK3CA (135187174): phosphatidylinositol-4,5-bisphosphate 3-kinase catalytic subunit alpha/beta/delta [K00922; EC 2.7.1.153]
PIK3CD (135190655): phosphatidylinositol-4,5-bisphosphate 3-kinase catalytic subunit alpha/beta/delta [K00922; EC 2.7.1.153]
135181327: phosphatidylinositol phospholipase C, gamma-1 [K01116; EC 3.1.4.11]
PLCG1 (135188458): phosphatidylinositol phospholipase C, gamma-1 [K01116; EC 3.1.4.11]
PIK3R1 (135173696): phosphoinositide-3-kinase regulatory subunit alpha/beta/delta [K02649]
PIK3R3 (135177530): phosphoinositide-3-kinase regulatory subunit alpha/beta/delta [K02649]
PIK3R2 (135192253): phosphoinositide-3-kinase regulatory subunit alpha/beta/delta [K02649]
PRKCA (135179169): classical protein kinase C alpha type [K02677; EC 2.7.11.13]
HRAS (135185913): GTPase HRas [K02833]
GSK3B (135175351): glycogen synthase kinase 3 beta [K03083; EC 2.7.11.26]
SOS2 (135175121): son of sevenless [K03099]
SOS1 (135176853): son of sevenless [K03099]
EGF (135178041): epidermal growth factor [K04357]
EGFR (135189326): epidermal growth factor receptor [K04361; EC 2.7.10.1]
GRB2 (135179341): growth factor receptor-bound protein 2 [K04364]
BRAF (135181957): B-Raf proto-oncogene serine/threonine-protein kinase [K04365; EC 2.7.11.1]
RAF1 (135182335): RAF proto-oncogene serine/threonine-protein kinase [K04366; EC 2.7.11.1]
MAP2K1 (135183102): mitogen-activated protein kinase kinase 1 [K04368; EC 2.7.12.2]
MAP2K2 (135192209): mitogen-activated protein kinase kinase 2 [K04369; EC 2.7.12.2]
MAPK1 (135188943): mitogen-activated protein kinase 1/3 [K04371; EC 2.7.11.24]
MYC (135181266): Myc proto-oncogene protein [K04377]
135173872: p21-activated kinase 1 [K04409; EC 2.7.11.1]
PAK1 (135188904): p21-activated kinase 1 [K04409; EC 2.7.11.1]
135174393: p21-activated kinase 2 [K04410; EC 2.7.11.1]
PAK2 (135186968): p21-activated kinase 2 [K04410; EC 2.7.11.1]
MAP2K4 (135179403): mitogen-activated protein kinase kinase 4 [K04430; EC 2.7.12.2]
MAP2K7 (135174567): mitogen-activated protein kinase kinase 7 [K04431; EC 2.7.12.2]
CRK (135187731): C-crk adapter molecule crk [K04438]
CRKL (135188715): C-crk adapter molecule crk [K04438]
MAPK8 (135176115): mitogen-activated protein kinase 8/9/10 (c-Jun N-terminal kinase) [K04440; EC 2.7.11.24]
MAPK10 (135178601): mitogen-activated protein kinase 8/9/10 (c-Jun N-terminal kinase) [K04440; EC 2.7.11.24]
MAPK9 (135185397): mitogen-activated protein kinase 8/9/10 (c-Jun N-terminal kinase) [K04440; EC 2.7.11.24]
JUN (135177255): transcription factor AP-1 [K04448]
AKT3 (135183535): RAC serine/threonine-protein kinase [K04456; EC 2.7.11.1]
AKT1 (135185586): RAC serine/threonine-protein kinase [K04456; EC 2.7.11.1]
135174079: calcium/calmodulin-dependent protein kinase (CaM kinase) II [K04515; EC 2.7.11.17]
CAMK2G (135176167): calcium/calmodulin-dependent protein kinase (CaM kinase) II [K04515; EC 2.7.11.17]
CAMK2D (135178702): calcium/calmodulin-dependent protein kinase (CaM kinase) II [K04515; EC 2.7.11.17]
CAMK2A (135185371): calcium/calmodulin-dependent protein kinase (CaM kinase) II [K04515; EC 2.7.11.17]
RPS6KB2 (135186049): ribosomal protein S6 kinase beta [K04688; EC 2.7.11.1]
RPS6KB1 (135187262): ribosomal protein S6 kinase beta [K04688; EC 2.7.11.1]
CBL (135191028): E3 ubiquitin-protein ligase CBL [K04707; EC 2.3.2.27]
ERBB2 (135191933): receptor tyrosine-protein kinase erbB-2 [K05083; EC 2.7.10.1]
ERBB4 (135186281): receptor tyrosine-protein kinase erbB-4 [K05085; EC 2.7.10.1]
NRG2 (135185057): neuregulin 2 [K05456]
NRG3 (135176347): neuregulin 3 [K05457]
NRG4 (135182843): neuregulin 4 [K05458]
SRC (135188113): tyrosine-protein kinase Src [K05704; EC 2.7.10.2]
PTK2 (135181305): focal adhesion kinase 1 [K05725; EC 2.7.10.2]
135173568: serine/threonine-protein kinase PAK 3-like [K05733; EC 2.7.11.1]
135174101: serine/threonine-protein kinase PAK 3-like [K05733; EC 2.7.11.1]
135178481: serine/threonine-protein kinase PAK 3-like [K05733; EC 2.7.11.1]
135183752: serine/threonine-protein kinase PAK 3-like [K05733; EC 2.7.11.1]
135183996: serine/threonine-protein kinase PAK 3-like isoform X1 [K05733; EC 2.7.11.1]
135184149: serine/threonine-protein kinase PAK 3-like [K05733; EC 2.7.11.1]
135184153: serine/threonine-protein kinase PAK 3-like [K05733; EC 2.7.11.1]
135184155: serine/threonine-protein kinase PAK 3-like [K05733; EC 2.7.11.1]
135192969: LOW QUALITY PROTEIN: serine/threonine-protein kinase PAK 3-like [K05733; EC 2.7.11.1]
135192977: serine/threonine-protein kinase PAK 3-like [K05733; EC 2.7.11.1]
135192984: serine/threonine-protein kinase PAK 3-like [K05733; EC 2.7.11.1]
135192985: serine/threonine-protein kinase PAK 3-like [K05733; EC 2.7.11.1]
PAK6 (135186137): p21-activated kinase 6 [K05735; EC 2.7.11.1]
PAK5 (135176776): p21-activated kinase 5 [K05736; EC 2.7.11.1]
PLCG2 (135184341): phosphatidylinositol phospholipase C, gamma-2 [K05859; EC 3.1.4.11]
SHC1 (135192741): SHC-transforming protein 1 [K06279]
ABL1 (135189998): abelson tyrosine-protein kinase 1 [K06619; EC 2.7.10.2]
CDKN1B (135174752): cyclin-dependent kinase inhibitor 1B [K06624]
CDKN1A (135191463): cyclin-dependent kinase inhibitor 1A [K06625]
MTOR (135190568): serine/threonine-protein kinase mTOR [K07203; EC 2.7.11.1]
EIF4EBP1 (135192428): eukaryotic translation initiation factor 4E binding protein 1 [K07205]
KRAS (135181634): GTPase KRas [K07827]
NRAS (135191551): GTPase NRas [K07828]
HBEGF (135185053): heparin-binding EGF-like growth factor [K08523]
TGFA (135192501): transforming growth factor, alpha [K08774]
ABL2 (135177736): abelson tyrosine-protein kinase 2 [K08887; EC 2.7.10.2]
GAB1 (135178564): GRB2-associated-binding protein 1 [K09593]
AREG (135178634): amphiregulin [K09782]
EREG (135178637): epiregulin [K09784]
135191731: signal transducer and activator of transcription 5B [K11224]
SHC2 (135192066): SHC-transforming protein 2 [K17447]
SHC3 (135193242): SHC-transforming protein 3 [K17448]
SHC4 (135182980): SHC-transforming protein 4 [K17449]
PRKCB (135180685): classical protein kinase C beta type [K19662; EC 2.7.11.13]
CBLB (135175258): E3 ubiquitin-protein ligase CBL-B [K22517; EC 2.3.2.27]

This pathway is ErbB signaling pathway - Pogoniulus pusillus (red-fronted tinkerbird).
KEGG pathway ppus04012
Class: Environmental Information Processing > Signal transduction

The ErbB family of receptor tyrosine kinases (RTKs) couples binding of extracellular growth factor ligands to intracellular signaling pathways regulating diverse biologic responses, including proliferation, differentiation, cell motility, and survival. Ligand binding to the four closely related members of this RTK family -epidermal growth factor receptor (EGFR, also known as ErbB-1 or HER1), ErbB-2 (HER2), ErbB-3 (HER3), and ErbB-4 (HER4)-induces the formation of receptor homo- and heterodimers and the activation of the intrinsic kinase domain, resulting in phosphorylation on specific tyrosine residues (pY) within the cytoplasmic tail. Signaling effectors containing binding pockets for pY-containing peptides are recruited to activated receptors and induce the various signaling pathways. The Shc- and/or Grb2-activated mitogen-activated protein kinase (MAPK) pathway is a common target downstream of all ErbB receptors. Similarly, the phosphatidylinositol-3-kinase (PI-3K) pathway is directly or indirectly activated by most ErbBs. Several cytoplasmic docking proteins appear to be recruited by specific ErbB receptors and less exploited by others. These include the adaptors Crk, Nck, the phospholipase C gamma (PLCgamma), the intracellular tyrosine kinase Src, or the Cbl E3 ubiquitin protein ligase.
